Organism: Morus notabilis
Source: PlantRegMap
Method: promoter scan with the factor's binding motif, no further support

Genes with the motif in their promoter (150):
Solute, L484_021965, L484_024406, L484_007416, L484_009081, L484_011806, L484_022393, L484_018186, L484_010606, L484_020504, L484_027973, L484_022711, L484_018710, L484_013818, L484_012202, L484_008620, L484_016271, L484_013450, L484_010945, L484_009099, L484_005946, L484_003687, L484_022355, L484_020242, L484_007352,
L484_021945, L484_000659, L484_015838, L484_022187, L484_023620, L484_018253, L484_018138, L484_006849, L484_027056, L484_026106, L484_025531, L484_015360, L484_020859, L484_005663, L484_027664, L484_004265, L484_013056, L484_014222, L484_025640, L484_002599, L484_003270, L484_003501, L484_026556, L484_021655, L484_026851,
L484_026070, L484_026261, L484_020225, L484_012504, L484_003230, L484_012314, L484_014831, L484_021820, L484_027256, L484_011000, L484_013019, L484_004955, L484_006376, L484_018467, L484_005133, L484_001127, L484_025920, L484_011472, L484_019270, L484_019311, L484_024924, L484_007065, L484_013087, L484_009258, L484_021440,
L484_007786, L484_018972, L484_021861, L484_028011, L484_012501, L484_020715, L484_018240, L484_010450, L484_000543, L484_020656, L484_017493, L484_023903, L484_011464, L484_025150, L484_027414, L484_001311, L484_006619, L484_022010, L484_003815, L484_000766, L484_003867, L484_015625, L484_025025, L484_022244, L484_000791,
L484_001208, L484_000334, L484_024267, L484_019525, L484_002134, L484_004556, L484_014646, L484_012206, L484_014660, L484_018403, L484_010237, L484_023949, L484_008303, L484_019052, L484_015001, L484_009042, L484_015204, L484_025964, L484_020464, L484_022086, L484_014386, L484_026668, L484_016382, L484_023204, L484_016085,
L484_026551, L484_008514, L484_005171, L484_024521, L484_004573, L484_006398, L484_026884, L484_019852, L484_024605, L484_021374, L484_005845, L484_026920, L484_004532, L484_011471, L484_021923, L484_013379, L484_003384, L484_015263, L484_007343, L484_015378, L484_010075, L484_021823, L484_007962, L484_017361, L484_026937

Regulon: L484_007070 targets
